DTTP biosynthesis in Secundilactobacillus oryzae JCM 18671

Class: Pyrimidine metabolism. Proteins placed by automatic annotation (unreviewed entries).

Member: thymidylate synthase (EC 2.1.1.45). Genes: thyA (LOSG293_060130, A0A081BH91)
  dUMP + (6R)-5,10-methylene-5,6,7,8-tetrahydrofolate = 7,8-dihydrofolate + dTMP [RHEA:12104]
